Coenzyme A biosynthesis in Pseudomonas karstica

Class: Cofactor biosynthesis. Proteins placed by automatic annotation (unreviewed entries).

Sub-pathway: CoA from (R)-pantothenate
Step 1 of 5: pantothenate kinase (EC 2.7.1.33). Genes: coaX (GIR22_18330, A0A7X2RXI3)
  (R)-pantothenate + ATP = (R)-4'-phosphopantothenate + ADP + H(+) [RHEA:16373]
Step 3 of 5: phosphopantothenoylcysteine decarboxylase (EC 4.1.1.36); phosphopantothenate--cysteine ligase (CTP) (EC 6.3.2.5). Genes: coaBC (GIR22_00205, A0A7X2RMJ7)
  N-[(R)-4-phosphopantothenoyl]-L-cysteine + H(+) = (R)-4'-phosphopantetheine + CO2 [RHEA:16793]
  (R)-4'-phosphopantothenate + L-cysteine + CTP = N-[(R)-4-phosphopantothenoyl]-L-cysteine + CMP + diphosphate + H(+) [RHEA:19397]
Step 4 of 5: pantetheine-phosphate adenylyltransferase (EC 2.7.7.3). Genes: coaD (GIR22_04640, A0A7X2UWX1)
  (R)-4'-phosphopantetheine + ATP + H(+) = 3'-dephospho-CoA + diphosphate [RHEA:19801]
Step 5 of 5: dephospho-CoA kinase (EC 2.7.1.24). Genes: coaE (GIR22_17585, A0A7X2UZW0)
  3'-dephospho-CoA + ATP = ADP + CoA + H(+) [RHEA:18245]
